# Carbapenem biosynthesis - Fundicoccus culcitae
KEGG pathway fct00332
Organism: Fundicoccus culcitae (Prokaryotes > Bacteria > Bacilli > Fundicoccus)
The steps and any description are KEGG's general ones. This genome's genes are matched to them by orthology.
Class: Metabolism > Biosynthesis of other secondary metabolites

## Reactions
* L-Glutamate => L-Glutamyl 5-phosphate. ATP + L-Glutamate <=> ADP + L-Glutamyl 5-phosphate (R00239, EC 2.7.2.11). Catalysed by glutamate 5-kinase: proB (NRE15_09095).
* L-Glutamyl 5-phosphate => L-Glutamate 5-semialdehyde. L-Glutamate 5-semialdehyde + Orthophosphate + NADP+ <=> L-Glutamyl 5-phosphate + NADPH + H+ (R03313, EC 1.2.1.41). Catalysed by glutamate-5-semialdehyde dehydrogenase: NRE15_09100.
